A KEGG organism pathway
Organism: Leuconostoc kimchii (Prokaryotes > Bacteria > Bacilli > Leuconostoc)
Genes are placed on KEGG's reference pathway by orthology. The organism may not use every step.
Only part of this genome's gene assignments is listed here.

[Reaction sequence 1 (genes listed for only part of it)]
1) 3-Phospho-D-glycerate => 3-Phosphonooxypyruvate. 3-Phospho-D-glycerate + NAD+ <=> 3-Phosphonooxypyruvate + NADH + H+ (R01513, EC 1.1.1.95). Catalysed by D-3-phosphoglycerate dehydrogenase / 2-oxoglutarate reductase: LKI_02155, LKI_02870.
2) 3-Phosphonooxypyruvate => O-Phospho-L-serine. O-Phospho-L-serine + 2-Oxoglutarate <=> 3-Phosphonooxypyruvate + L-Glutamate (R04173, EC 2.6.1.52). Catalysed by phosphoserine aminotransferase: LKI_02160.
3) O-Phospho-L-serine => L-Serine. Reaction R00582.

[Further reactions]
  Glycine => L-Serine. 5,10-Methylenetetrahydrofolate + Glycine + H2O <=> Tetrahydrofolate + L-Serine (R00945, EC 2.1.2.1). Catalysed by glycine hydroxymethyltransferase: LKI_09910.
  Hydroxypyruvate => D-Glycerate. D-Glycerate + NAD+ <=> Hydroxypyruvate + NADH + H+ (R01388, EC 1.1.1.29). Catalysed by glycerate dehydrogenase: LKI_03675.
  2-Phospho-D-glycerate <=> Phosphoenolpyruvate. 2-Phospho-D-glycerate <=> Phosphoenolpyruvate + H2O (R00658, EC 4.2.1.11). Catalysed by enolase 1/2/3: LKI_06815.
  Phosphoenolpyruvate => Oxaloacetate. Orthophosphate + Oxaloacetate <=> H2O + Phosphoenolpyruvate + CO2 (R00345, EC 4.1.1.31). Catalysed by phosphoenolpyruvate carboxylase: LKI_07680.
  Acetyl phosphate <=> Acetyl-CoA. Acetyl-CoA + Orthophosphate <=> CoA + Acetyl phosphate (R00230, EC 2.3.1.8). Catalysed by phosphate acetyltransferase: LKI_02180.
  Glycerone phosphate <=> D-Fructose 1,6-bisphosphate. D-Fructose 1,6-bisphosphate <=> Glycerone phosphate + D-Glyceraldehyde 3-phosphate (R01068, EC 4.1.2.13). Catalysed by fructose-bisphosphate aldolase, class II: LKI_03230.
  L-Serine => 5,10-Methylenetetrahydromethanopterin. L-Serine + 5,6,7,8-Tetrahydromethanopterin <=> 5,10-Methylenetetrahydromethanopterin + Glycine + H2O (R09099, EC 2.1.2.1). Catalysed by glycine hydroxymethyltransferase: LKI_09910.
  2-Phospho-D-glycerate <=> 3-Phospho-D-glycerate (R01518, EC 5.4.2.11). Catalysed by 2,3-bisphosphoglycerate-dependent phosphoglycerate mutase: LKI_02590, LKI_06765.

This pathway is Methane metabolism - Leuconostoc kimchii.
KEGG pathway lki00680
Class: Metabolism > Energy metabolism
